# AT1G49730
Organism: Arabidopsis thaliana

Ligands in cell-cell communication lists:
AT1G71695: listed by PlantPhoneDB; from STRING